Wnt signaling pathway - Varroa jacobsoni
KEGG pathway vja04310
Organism: Varroa jacobsoni (Eukaryotes > Animals > other Arthropods > Chelicerates)
Derived from the reference map by orthology, which does not show that the pathway is active here.
Class: Environmental Information Processing > Signal transduction

Interactions and regulation (reference wiring, genes placed by orthology):
* Key: -> activation, -| inhibition, => induced expression, =| repressed expression, --- binding, -+- dissociation, ..> indirect effect, -/- lost interaction, ... state change.
* por -> 111271853 [WNT4] group (111271853 [WNT4], 111273912 [WNT5], 111259366 [WNT7], 111260656 [WNT8], 111263793 [WNT16])
* 111271853 [WNT4] group -> fz2/111261689 [FZD4]/111266251 [FZD1_7]; 111269169 [LRP5_6]
* 111269169 [LRP5_6] --- fz2/111261689 [FZD4]/111266251 [FZD1_7]
* fz2/111261689 [FZD4]/111266251 [FZD1_7] ..> dsh
* dsh -| 111260172 [GSK3B] group (111260172 [GSK3B], 111261036 [GSK3B], 111270976 [GSK3B], 111271827 [GSK3B])
* dsh --- CkIIalpha/CkIIbeta
* 111260172 [GSK3B] group --- 111262338 [FRAT2]
* 111260172 [GSK3B] group -| arm/111267015 [CTNNB1] (phosphorylation)
* 111262338 [FRAT2] --- dsh
* arm/111267015 [CTNNB1] -> pan
* pan => 111265619 [JUN]; 111273965 [CCND2]/111271524 [CCND3]
* Notum -| 111271853 [WNT4] group
* Pka-C1 group (Pka-C1, 111268598 [PKA], 111259458 [PKA], 111262933 [PKA], 111262989 [PKA], 111273072 [PKA], 111267695 [PKA]) -| 111260172 [GSK3B] group
* Pka-C1 group phosphorylates arm/111267015 [CTNNB1]
* CkIalpha --- Axn; arm/111267015 [CTNNB1]
* Axn --- 111272210 [CSNK1E]; dsh; 111260172 [GSK3B] group; Apc2; arm/111267015 [CTNNB1]
* Apc2 --- arm/111267015 [CTNNB1]; dsh
* 111265870 [MAP3K7] phosphorylates nmo
* nmo -| pan (phosphorylation)
* Sirt1 -| arm/111267015 [CTNNB1]
* pont --- pan; arm/111267015 [CTNNB1]
* 111269026 [SMAD4]/111267180 [SMAD4] -> pan
* nej --- pan
* shf -| 111271853 [WNT4] group
* 111267972 [BAMBI] -> 111269169 [LRP5_6]; fz2/111261689 [FZD4]/111266251 [FZD1_7] (binding/association)
* 111267972 [BAMBI] -> dsh
* 111264732 [NKD] -> dsh
* 111264732 [NKD] -| dsh
* dsh ..> Mtl/111264328 [RAC1]/111267903 [RAC1]
* dsh --- Vang; 111264449 [PRICKLE]
* 111264449 [PRICKLE] --- Vang
* Mtl/111264328 [RAC1]/111267903 [RAC1] -> bsk/111270864 [JNK]
* 111269297 [TP53] ..> sina/111258535 [SIAH1]
* sina/111258535 [SIAH1] --- 111259026 [CACYBP]; arm/111267015 [CTNNB1]
* 111259026 [CACYBP] --- SkpA/111259943 [SKP1]
* SkpA/111259943 [SKP1] --- ebi
* ebi --- Apc2
* ebi ubiquitinates arm/111267015 [CTNNB1]
* Apc2 --- SkpA/111259943 [SKP1]
* 111262322 [FBXW1_11] ubiquitinates arm/111267015 [CTNNB1]
* 111262322 [FBXW1_11] --- SkpA/111259943 [SKP1]
* SkpA/111259943 [SKP1] --- Cul1
* Cul1 --- 111266216 [RBX1]
* CtBP -| pan
* gro -| pan
* p120ctn -| pan
* Rho1/111267698 [RHOA] ..> bsk/111270864 [JNK]
* Rho1/111267698 [RHOA] -+- DAAM
* DAAM --- dsh
* fz2/111261689 [FZD4]/111266251 [FZD1_7] --- 111260299 [ROR1]; 111265589 [RYK]/111267413 [RYK]
* 111273912 [WNT5] -> fz2/111261689 [FZD4]/111266251 [FZD1_7]
* fz2/111261689 [FZD4]/111266251 [FZD1_7] ..> Plc21C/111260870 [PLCB]/111262666 [PLCB]
* Plc21C/111260870 [PLCB]/111262666 [PLCB] is linked to CaMKII, 111266886 [PPP3C]/111270252 [PPP3R]/111261267 [PPP3R] and Pkc53E via Calcium cation

Genes:
* por (111258745): protein-serine O-palmitoleoyltransferase porcupine-like isoform X1 [K00181; EC 2.3.1.250]
* 111271853: protein Wnt-1-like [K00408]
* 111273912: protein Wnt-5b-like isoform X1 [K00444]
* 111259366: protein Wnt-7b-like [K00572]
* 111260656: protein Wnt-8a-like isoform X1 [K00714]
* 111263793: protein Wnt-16-like [K01558]
* Notum (111270425): palmitoleoyl-protein carboxylesterase notum1-like [K19882; EC 3.1.1.98]
* shf (111259286): protein shifted-like isoform X1 [K01691]
* 111267974: uncharacterized protein LOC111267974 isoform X1 [K08399]
* 111266251: frizzled-7-B-like [K02432]
* 111261689: frizzled-4-like [K02354]
* fz2 (111269966): frizzled-5-like [K02375]
* 111269169: low-density lipoprotein receptor-related protein 6-like [K03068]
* 111267972: uncharacterized protein LOC111267972 [K10162]
* 111272210: casein kinase I-like [K08960; EC 2.7.11.1]
* dsh (111260165): segment polarity protein dishevelled-like isoform X1 [K02353]
* 111262338: uncharacterized protein LOC111262338 [K03096]
* CkIIalpha (111271665): casein kinase II subunit alpha-like [K03097; EC 2.7.11.1]
* CkIIbeta (111259067): casein kinase II subunit beta [K03115]
* 111264732: protein naked cuticle homolog 2-like isoform X1 [K03213]
* 111260172: mitogen-activated protein kinase HOG1-like [K03083; EC 2.7.11.26]
* 111261036: glycogen synthase kinase-3 beta-like isoform X1 [K03083; EC 2.7.11.26]
* 111270976: LOW QUALITY PROTEIN: glycogen synthase kinase-3-like [K03083; EC 2.7.11.26]
* 111271827: cyclin-dependent kinase 12-like isoform X1 [K03083; EC 2.7.11.26]
* arm (111259312): armadillo segment polarity protein-like isoform X1 [K02105]
* 111267015: armadillo segment polarity protein-like [K02105]
* Axn (111266314): axin-1-like [K02157]
* Apc2 (111269635): uncharacterized protein LOC111269635 isoform X1 [K02085]
* CkIalpha (111259547): casein kinase I isoform X1 [K08957; EC 2.7.11.1]
* pan (111267083): transcription factor 7-like 2 isoform X1 [K04491]
* Sirt1 (111272173): NAD-dependent protein deacetylase sirtuin-1-like [K11411; EC 2.3.1.286]
* CtBP (111271413): C-terminal-binding protein-like isoform X1 [K04496; EC 1.1.1.428]
* gro (111270186): protein groucho-1-like isoform X1 [K04497]
* p120ctn (111258796): catenin delta-2-like isoform X1 [K23491]
* nej (111264963): histone acetyltransferase p300-like [K04498; EC 2.3.1.48]
* pont (111262986): ruvB-like 1 [K04499; EC 5.6.2.4]
* 111269026: mothers against decapentaplegic homolog 4-like isoform X1 [K04501]
* 111267180: mothers against decapentaplegic homolog 4-like [K04501]
* Smox (111267062): mothers against decapentaplegic homolog 3-like [K23605]
* 111265870: mitogen-activated protein kinase kinase kinase 7-like isoform X1 [K04427; EC 2.7.11.25]
* nmo (111271316): LOW QUALITY PROTEIN: serine/threonine-protein kinase NLK2-like [K04468; EC 2.7.11.24]
* 111265619: transcription factor AP-1-like [K04448]
* 111273965: G1/S-specific cyclin-D2-like [K10151]
* 111271524: G1/S-specific cyclin-D3-like [K10152]
* Ccn (111273035): WNT1-inducible-signaling pathway protein 1-like [K22471]
* 111268598: cAMP-dependent protein kinase catalytic subunit alpha-like [K04345; EC 2.7.11.11]
* 111259458: cAMP-dependent protein kinase catalytic subunit gamma-like isoform X1 [K04345; EC 2.7.11.11]
* 111262933: cAMP-dependent protein kinase catalytic subunit gamma-like isoform X1 [K04345; EC 2.7.11.11]
* 111262989: cAMP-dependent protein kinase catalytic subunit alpha-like [K04345; EC 2.7.11.11]
* 111273072: cAMP-dependent protein kinase catalytic subunit alpha-like [K04345; EC 2.7.11.11]
* Pka-C1 (111264204): cAMP-dependent protein kinase catalytic subunit alpha isoform X1 [K04345; EC 2.7.11.11]
* 111267695: cAMP-dependent protein kinase catalytic subunit gamma-like [K04345; EC 2.7.11.11]
* 111269297: cellular tumor antigen p53-like isoform X1 [K04451]
* sina (111262703): E3 ubiquitin-protein ligase SIAH1-like isoform X1 [K04506; EC 2.3.2.27]
* 111258535: RING finger protein 151-like [K04506; EC 2.3.2.27]
* 111259026: calcyclin-binding protein-like [K04507]
* SkpA (111259941): S-phase kinase-associated protein 1-like [K03094]
* 111259943: SKP1-like protein 4 isoform X1 [K03094]
* ebi (111267834): F-box-like/WD repeat-containing protein TBL1X [K04508]
* 111262322: beta-TrCP-like isoform X1 [K03362]
* Cul1 (111273311): cullin-1-like [K03347]
* 111266216: RING-box protein 1-like isoform X1 [K03868; EC 2.3.2.32]
* 111260299: inactive tyrosine-protein kinase transmembrane receptor ROR1-like [K05122; EC 2.7.10.1]
* 111265589: tyrosine-protein kinase RYK-like isoform X1 [K05128; EC 2.7.10.1]
* 111267413: tyrosine-protein kinase RYK-like [K05128; EC 2.7.10.1]
* Vang (111271593): vang-like protein 2 [K04510]
* 111264449: protein prickle-like isoform X1 [K04511]
* DAAM (111262644): disheveled-associated activator of morphogenesis 1-like isoform X1 [K04512]
* Rho1 (111272250): ras-like GTP-binding protein Rho1 [K04513]
* 111267698: rho-related GTP-binding protein RhoA-A-like [K04513]
* 111264328: ras-related protein Rac1-like isoform X1 [K04392]
* Mtl (111273833): ras-related C3 botulinum toxin substrate 1-like [K04392]
* 111267903: ras-related protein Rac1 [K04392]
* 111270864: stress-activated protein kinase JNK-like isoform X1 [K04440; EC 2.7.11.24]
* bsk (111272498): stress-activated protein kinase JNK-like isoform X1 [K04440; EC 2.7.11.24]
* Plc21C (111269181): 1-phosphatidylinositol 4,5-bisphosphate phosphodiesterase classes I and II-like [K05858; EC 3.1.4.11]
* 111260870: 1-phosphatidylinositol 4,5-bisphosphate phosphodiesterase-like isoform X1 [K05858; EC 3.1.4.11]
* 111262666: 1-phosphatidylinositol 4,5-bisphosphate phosphodiesterase-like [K05858; EC 3.1.4.11]
* CaMKII (111270075): calcium/calmodulin-dependent protein kinase type II delta chain-like isoform X1 [K04515; EC 2.7.11.17]
* 111266886: serine/threonine-protein phosphatase 2B catalytic subunit 2-like isoform X1 [K04348; EC 3.1.3.16]
* 111270252: calcineurin subunit B type 2-like isoform X1 [K06268]
* 111261267: calcineurin subunit B type 2 [K06268]
* Pkc53E (111269573): protein kinase C, brain isozyme-like isoform X1 [K02677; EC 2.7.11.13]
